# RNA processing > organelle machinery > pre-mRNA splicing > mitochondrial RNA splicing > splicing factor (RUG3)

Organism: Glycine max
Source: MapMan bin assignment (PLAZA 5.0)

Genes assigned to this bin (1):
- LOC100808855 (RCC1 domain-containing protein RUG3, mitochondrial)

Identifier: 16.11.4.2.2
Parent bin: RNA processing > organelle machinery > pre-mRNA splicing > mitochondrial RNA splicing
